5-methoxycarbonylmethyl-2-thiouridine-tRNA biosynthesis in Odocoileus virginianus

Class: tRNA modification. Proteins placed by automatic annotation (unreviewed entries).

Member: molybdopterin synthase sulfurtransferase (EC 2.8.1.11); molybdopterin-synthase adenylyltransferase (EC 2.7.7.80). Genes: MOCS3 (A0A6J0X801)
  [molybdopterin-synthase sulfur-carrier protein]-C-terminal Gly-Gly-AMP + S-sulfanyl-L-cysteinyl-[cysteine desulfurase] + AH2 = [molybdopterin-synthase sulfur-carrier protein]-C-terminal-Gly-aminoethanethioate + L-cysteinyl-[cysteine desulfurase] + A + AMP + 2 H(+) [RHEA:48612]
  [molybdopterin-synthase sulfur-carrier protein]-C-terminal Gly-Gly + ATP + H(+) = [molybdopterin-synthase sulfur-carrier protein]-C-terminal Gly-Gly-AMP + diphosphate [RHEA:43616]
Member: tRNA carboxymethyluridine synthase (EC 2.3.1.311). Genes: ELP3 (A0A6J0W7B3)
  uridine(34) in tRNA + acetyl-CoA + S-adenosyl-L-methionine + H2O = 5-(carboxymethyl)uridine(34) in tRNA + 5'-deoxyadenosine + L-methionine + CoA + 2 H(+) [RHEA:61020]
Other members. Genes: URM1 (A0A6J0VYR9), ELP5 (A0A6J0Z3I2), ELP6 (A0A6J0ZCA2)
